Organism: Caballeronia concitans. Proteins placed by automatic annotation (unreviewed entries).

Member: lipid IVA 3-deoxy-D-manno-octulosonic acid transferase (EC 2.4.99.12). Genes: AWB72_03308 (A0A658QZ13)
  lipid IVA (E. coli) + CMP-3-deoxy-beta-D-manno-octulosonate = alpha-Kdo-(2->6)-lipid IVA (E. coli) + CMP + H(+) [RHEA:28066]

Pathway: LPS core biosynthesis (bacterial outer membrane biogenesis) in Caballeronia concitans.
